EMBL GEMs Nocardia uniformis NBRC 13702: Cell Envelope Biosynthesis
Organism: Nocardia uniformis NBRC 13702
112 reactions and 58 genes.
The model file names no subsystems; reactions are grouped by the subsystem or pathway that their identifiers have in BiGG, VMH, KEGG or MetaCyc, so a group may be only a fragment of its pathway.

1. 3-oxoacyl-[acyl-carrier-protein] reductase (n-C4:0) (3OAR40), EC 1.1.1.100
   Acetoacetyl-ACP + H+ + Nicotinamide adenine dinucleotide phosphate - reduced <-> (3R)-3-Hydroxyacyl-[acyl-carrier protein] + Nicotinamide adenine dinucleotide phosphate  (cytosol)
   Genes: WP_067518786.1 or WP_067522376.1 or WP_067523671.1 or WP_067525466.1 or WP_084520836.1

2. 3-hydroxyacyl-[acyl-carrier-protein] dehydratase (n-C4:0) (3HAD40), EC 4.2.1.58
   (3R)-3-Hydroxyacyl-[acyl-carrier protein] -> But-2-enoyl-[acyl-carrier protein] + H2O  (cytosol)
   Genes: WP_084522023.1

3. Enoyl-[acyl-carrier-protein] reductase (NADH) (n-C4:0) (EAR40x), EC 2.3.1.-
   But-2-enoyl-[acyl-carrier protein] + H+ + Nicotinamide adenine dinucleotide - reduced -> Butyryl-ACP (n-C4:0ACP) + Nicotinamide adenine dinucleotide  (cytosol)
   Genes: WP_067516345.1

4. 3-oxoacyl-[acyl-carrier-protein] synthase (n-C6:0) (3OAS60), EC 2.3.1.86
   Butyryl-ACP (n-C4:0ACP) + H+ + Malonyl-[acyl-carrier protein] -> 3-Oxohexanoyl-[acyl-carrier protein] + Acyl carrier protein + CO2  (cytosol)
   Genes: WP_067520855.1 or WP_067529186.1

5. 3-oxoacyl-[acyl-carrier-protein] reductase (n-C6:0) (3OAR60), EC 2.3.1.86
   3-Oxohexanoyl-[acyl-carrier protein] + H+ + Nicotinamide adenine dinucleotide phosphate - reduced <-> (R)-3-Hydroxyhexanoyl-[acyl-carrier protein] + Nicotinamide adenine dinucleotide phosphate  (cytosol)
   Genes: WP_067518786.1 or WP_067522376.1 or WP_067523671.1 or WP_067525466.1 or WP_084520836.1

6. 3-hydroxyacyl-[acyl-carrier-protein] dehydratase (n-C6:0) (3HAD60), EC 4.2.1.59
   (R)-3-Hydroxyhexanoyl-[acyl-carrier protein] -> H2O + Trans-Hex-2-enoyl-[acyl-carrier protein]  (cytosol)
   Genes: WP_084522023.1

7. Enoyl-[acyl-carrier-protein] reductase (NADH) (n-C6:0) (EAR60x), EC 2.3.1.-
   H+ + Nicotinamide adenine dinucleotide - reduced + Trans-Hex-2-enoyl-[acyl-carrier protein] -> Hexanoyl-ACP (n-C6:0ACP) + Nicotinamide adenine dinucleotide  (cytosol)
   Genes: WP_067516345.1

8. 3-oxoacyl-[acyl-carrier-protein] synthase (n-C8:0) (3OAS80), EC 2.3.1.86
   H+ + Hexanoyl-ACP (n-C6:0ACP) + Malonyl-[acyl-carrier protein] -> 3-Oxooctanoyl-[acyl-carrier protein] + Acyl carrier protein + CO2  (cytosol)
   Genes: WP_067520855.1 or WP_067529186.1

9. 3-oxoacyl-[acyl-carrier-protein] reductase (n-C8:0) (3OAR80), EC 2.3.1.86
   3-Oxooctanoyl-[acyl-carrier protein] + H+ + Nicotinamide adenine dinucleotide phosphate - reduced <-> (R)-3-Hydroxyoctanoyl-[acyl-carrier protein] + Nicotinamide adenine dinucleotide phosphate  (cytosol)
   Genes: WP_067518786.1 or WP_067522376.1 or WP_067523671.1 or WP_067525466.1 or WP_084520836.1

10. 3-hydroxyacyl-[acyl-carrier-protein] dehydratase (n-C8:0) (3HAD80), EC 4.2.1.59
   (R)-3-Hydroxyoctanoyl-[acyl-carrier protein] -> H2O + Trans-Oct-2-enoyl-[acyl-carrier protein]  (cytosol)
   Genes: WP_084522023.1

11. Enoyl-[acyl-carrier-protein] reductase (NADH) (n-C8:0) (EAR80x), EC 2.3.1.-
   H+ + Nicotinamide adenine dinucleotide - reduced + Trans-Oct-2-enoyl-[acyl-carrier protein] -> Nicotinamide adenine dinucleotide + Octanoyl-ACP (n-C8:0ACP)  (cytosol)
   Genes: WP_067516345.1

12. 3-oxoacyl-[acyl-carrier-protein] synthase (n-C10:0) (3OAS100), EC 2.3.1.86
   H+ + Malonyl-[acyl-carrier protein] + Octanoyl-ACP (n-C8:0ACP) -> 3-Oxodecanoyl-[acyl-carrier protein] + Acyl carrier protein + CO2  (cytosol)
   Genes: WP_067520855.1 or WP_067529186.1

13. 3-oxoacyl-[acyl-carrier-protein] reductase (n-C10:0) (3OAR100), EC 2.3.1.86
   3-Oxodecanoyl-[acyl-carrier protein] + H+ + Nicotinamide adenine dinucleotide phosphate - reduced <-> (R)-3-Hydroxydecanoyl-[acyl-carrier protein] + Nicotinamide adenine dinucleotide phosphate  (cytosol)
   Genes: WP_067518786.1 or WP_067522376.1 or WP_067523671.1 or WP_067525466.1 or WP_084520836.1

14. 3-hydroxyacyl-[acyl-carrier-protein] dehydratase (n-C10:0) (3HAD100), EC 4.2.1.59
   (R)-3-Hydroxydecanoyl-[acyl-carrier protein] -> H2O + Trans-Dec-2-enoyl-[acyl-carrier protein]  (cytosol)
   Genes: WP_084522023.1

15. Enoyl-[acyl-carrier-protein] reductase (NADH) (n-C10:0) (EAR100x), EC 2.3.1.-
   H+ + Nicotinamide adenine dinucleotide - reduced + Trans-Dec-2-enoyl-[acyl-carrier protein] -> Decanoyl-ACP (n-C10:0ACP) + Nicotinamide adenine dinucleotide  (cytosol)
   Genes: WP_067516345.1

16. 3-oxoacyl-[acyl-carrier-protein] synthase (n-C12:0) (3OAS120), EC 2.3.1.86
   Decanoyl-ACP (n-C10:0ACP) + H+ + Malonyl-[acyl-carrier protein] -> 3-Oxododecanoyl-[acyl-carrier protein] + Acyl carrier protein + CO2  (cytosol)
   Genes: WP_067520855.1 or WP_067529186.1

17. 3-oxoacyl-[acyl-carrier-protein] reductase (n-C12:0) (3OAR120), EC 2.3.1.86
   3-Oxododecanoyl-[acyl-carrier protein] + H+ + Nicotinamide adenine dinucleotide phosphate - reduced <-> (R)-3-Hydroxydodecanoyl-[acyl-carrier protein] + Nicotinamide adenine dinucleotide phosphate  (cytosol)
   Genes: WP_067518786.1 or WP_067522376.1 or WP_067523671.1 or WP_067525466.1 or WP_084520836.1

18. 3-hydroxyacyl-[acyl-carrier-protein] dehydratase (n-C12:0) (3HAD120), EC 4.2.1.59
   (R)-3-Hydroxydodecanoyl-[acyl-carrier protein] -> H2O + Trans-Dodec-2-enoyl-[acyl-carrier protein]  (cytosol)
   Genes: WP_084522023.1

19. Enoyl-[acyl-carrier-protein] reductase (NADH) (n-C12:0) (EAR120x), EC 2.3.1.-
   H+ + Nicotinamide adenine dinucleotide - reduced + Trans-Dodec-2-enoyl-[acyl-carrier protein] -> Dodecanoyl-ACP (n-C12:0ACP) + Nicotinamide adenine dinucleotide  (cytosol)
   Genes: WP_067516345.1

20. 3-oxoacyl-[acyl-carrier-protein] synthase (n-C14:0) (3OAS140), EC 2.3.1.86
   Dodecanoyl-ACP (n-C12:0ACP) + H+ + Malonyl-[acyl-carrier protein] -> 3-Oxotetradecanoyl-[acyl-carrier protein] + Acyl carrier protein + CO2  (cytosol)
   Genes: WP_067520855.1 or WP_067529186.1

21. 3-oxoacyl-[acyl-carrier-protein] reductase (n-C14:0) (3OAR140), EC 2.3.1.86
   3-Oxotetradecanoyl-[acyl-carrier protein] + H+ + Nicotinamide adenine dinucleotide phosphate - reduced <-> (R)-3-Hydroxytetradecanoyl-[acyl-carrier protein] + Nicotinamide adenine dinucleotide phosphate  (cytosol)
   Genes: WP_067518786.1 or WP_067522376.1 or WP_067523671.1 or WP_067525466.1 or WP_084520836.1

22. 3-hydroxyacyl-[acyl-carrier-protein] dehydratase (n-C14:0) (3HAD140), EC 4.2.1.59
   (R)-3-Hydroxytetradecanoyl-[acyl-carrier protein] -> H2O + Trans-Tetradec-2-enoyl-[acyl-carrier protein]  (cytosol)
   Genes: WP_084522023.1

23. Enoyl-[acyl-carrier-protein] reductase (NADH) (n-C14:0) (EAR140x), EC 2.3.1.-
   H+ + Nicotinamide adenine dinucleotide - reduced + Trans-Tetradec-2-enoyl-[acyl-carrier protein] -> Myristoyl-ACP (n-C14:0ACP) + Nicotinamide adenine dinucleotide  (cytosol)
   Genes: WP_067516345.1

24. 3-oxoacyl-[acyl-carrier-protein] synthase (n-C16:0) (3OAS160), EC 2.3.1.86
   H+ + Malonyl-[acyl-carrier protein] + Myristoyl-ACP (n-C14:0ACP) -> 3-Oxohexadecanoyl-[acyl-carrier protein] + Acyl carrier protein + CO2  (cytosol)
   Genes: WP_067520855.1 or WP_067529186.1

25. 3-oxoacyl-[acyl-carrier-protein] reductase (n-C16:0) (3OAR160), EC 2.3.1.86
   3-Oxohexadecanoyl-[acyl-carrier protein] + H+ + Nicotinamide adenine dinucleotide phosphate - reduced <-> R-3-hydroxypalmitoyl-[acyl-carrier protein] + Nicotinamide adenine dinucleotide phosphate  (cytosol)
   Genes: WP_067518786.1 or WP_067522376.1 or WP_067523671.1 or WP_067525466.1 or WP_084520836.1

26. 3-hydroxyacyl-[acyl-carrier-protein] dehydratase (n-C16:0) (3HAD160), EC 4.2.1.59
   R-3-hydroxypalmitoyl-[acyl-carrier protein] -> H2O + Trans-Hexadec-2-enoyl-[acyl-carrier protein]  (cytosol)
   Genes: WP_084522023.1

27. Enoyl-[acyl-carrier-protein] reductase (NADH) (n-C16:0) (EAR160x), EC 1.3.1.9
   H+ + Nicotinamide adenine dinucleotide - reduced + Trans-Hexadec-2-enoyl-[acyl-carrier protein] -> Nicotinamide adenine dinucleotide + Palmitoyl-ACP (n-C16:0ACP)  (cytosol)
   Genes: WP_067516345.1

28. 3-oxoacyl-[acyl-carrier-protein] synthase (n-C18:0) (3OAS180), EC 2.3.1.41
   H+ + Malonyl-[acyl-carrier protein] + Palmitoyl-ACP (n-C16:0ACP) -> 3-Oxooctadecanoyl-[acyl-carrier protein] + Acyl carrier protein + CO2  (cytosol)
   Genes: WP_067520855.1 or WP_067529186.1

29. 3-oxoacyl-[acyl-carrier-protein] reductase (n-C18:0) (3OAR180), EC 1.1.1.100
   3-Oxooctadecanoyl-[acyl-carrier protein] + H+ + Nicotinamide adenine dinucleotide phosphate - reduced <-> (R)-3-Hydroxyoctadecanoyl-[acyl-carrier protein] + Nicotinamide adenine dinucleotide phosphate  (cytosol)
   Genes: WP_067518786.1 or WP_067522376.1 or WP_067523671.1 or WP_067525466.1 or WP_084520836.1

30. 3-hydroxyacyl-[acyl-carrier-protein] dehydratase (n-C18:0) (3HAD180), EC 4.2.1.61
   (R)-3-Hydroxyoctadecanoyl-[acyl-carrier protein] -> H2O + Trans-octadec-2-enoyl-[acyl-carrier protein]  (cytosol)
   Genes: WP_084522023.1

31. Enoyl-[acyl-carrier-protein] reductase (NADH) (n-C18:0) (EAR180x), EC 1.3.1.9
   H+ + Nicotinamide adenine dinucleotide - reduced + Trans-octadec-2-enoyl-[acyl-carrier protein] -> Nicotinamide adenine dinucleotide + Octadecanoyl-ACP (n-C18:0ACP)  (cytosol)
   Genes: WP_067516345.1

32. Acyl-[acyl-carrier-protein] synthetase (n-C14:0) (AACPS1), EC 6.2.1.20
   Acyl carrier protein + ATP + Tetradecanoate (n-C14:0) -> AMP + Myristoyl-ACP (n-C14:0ACP) + Diphosphate  (cytosol)
   Genes: WP_067517616.1 or WP_084521670.1

33. Acyl-[acyl-carrier-protein] synthetase  (n-C14:1) (AACPS2), EC 6.2.1.20
   Acyl carrier protein + ATP + Tetradecenoate (n-C14:1) -> AMP + Diphosphate + Cis-tetradec-7-enoyl-[acyl-carrier protein] (n-C14:1)  (cytosol)
   Genes: WP_067517616.1 or WP_084521670.1

34. 3-oxoacyl-[acyl-carrier-protein] synthase (n-C16:1) (3OAS161), EC 2.3.1.41
   H+ + Malonyl-[acyl-carrier protein] + Cis-tetradec-7-enoyl-[acyl-carrier protein] (n-C14:1) -> 3-oxo-cis-palm-9-eoyl-[acyl-carrier protein] + Acyl carrier protein + CO2  (cytosol)
   Genes: WP_067520855.1 or WP_067529186.1

35. 3-oxoacyl-[acyl-carrier-protein] reductase (n-C16:1) (3OAR161), EC 1.1.1.100
   3-oxo-cis-palm-9-eoyl-[acyl-carrier protein] + H+ + Nicotinamide adenine dinucleotide phosphate - reduced -> (R)-3-hydroxy-cis-palm-9-eoyl-[acyl-carrier protein] + Nicotinamide adenine dinucleotide phosphate  (cytosol)
   Genes: WP_067518786.1 or WP_067522376.1 or WP_067523671.1 or WP_067525466.1 or WP_084520836.1

36. 3-hydroxyacyl-[acyl-carrier-protein] dehydratase (n-C16:1) (3HAD161), EC 4.2.1.61
   (R)-3-hydroxy-cis-palm-9-eoyl-[acyl-carrier protein] -> H2O + Trans-3-cis-9-palmitoleoyl-[acyl-carrier protein]  (cytosol)
   Genes: WP_084522023.1

37. Enoyl-[acyl-carrier-protein] reductase (NADH) (n-C16:1) (EAR161x), EC 1.3.1.9
   H+ + Nicotinamide adenine dinucleotide - reduced + Trans-3-cis-9-palmitoleoyl-[acyl-carrier protein] -> Cis-hexadec-9-enoyl-[acyl-carrier protein] (n-C16:1) + Nicotinamide adenine dinucleotide  (cytosol)
   Genes: WP_067516345.1

38. 3-oxoacyl-[acyl-carrier-protein] synthase (n-C18:1) (3OAS181), EC 2.3.1.179
   H+ + Cis-hexadec-9-enoyl-[acyl-carrier protein] (n-C16:1) + Malonyl-[acyl-carrier protein] -> 3-oxo-cis-vacc-11-enoyl-[acyl-carrier protein] + Acyl carrier protein + CO2  (cytosol)
   Genes: WP_067520855.1 or WP_067529186.1

39. 3-oxoacyl-[acyl-carrier-protein] reductase (n-C18:1) (3OAR181), EC 1.1.1.100
   3-oxo-cis-vacc-11-enoyl-[acyl-carrier protein] + H+ + Nicotinamide adenine dinucleotide phosphate - reduced -> (R)-3-hydroxy-cis-vacc-11-enoyl-[acyl-carrier protein] + Nicotinamide adenine dinucleotide phosphate  (cytosol)
   Genes: WP_067518786.1 or WP_067522376.1 or WP_067523671.1 or WP_067525466.1 or WP_084520836.1

40. 3-hydroxyacyl-[acyl-carrier-protein] dehydratase (n-C18:1) (3HAD181), EC 4.2.1.61
   (R)-3-hydroxy-cis-vacc-11-enoyl-[acyl-carrier protein] -> H2O + Trans-3-cis-11-vacceoyl-[acyl-carrier protein]  (cytosol)
   Genes: WP_084522023.1

41. Enoyl-[acyl-carrier-protein] reductase (NADH) (n-C18:1) (EAR181x), EC 1.3.1.9
   H+ + Nicotinamide adenine dinucleotide - reduced + Trans-3-cis-11-vacceoyl-[acyl-carrier protein] -> Nicotinamide adenine dinucleotide + Cis-octadec-11-enoyl-[acyl-carrier protein] (n-C18:1)  (cytosol)
   Genes: WP_067516345.1

42. Acyl-[acyl-carrier-protein] synthetase  (n-C16:0) (AACPS3), EC 6.2.1.20
   Acyl carrier protein + ATP + Hexadecanoate (n-C16:0) -> AMP + Palmitoyl-ACP (n-C16:0ACP) + Diphosphate  (cytosol)
   Genes: WP_067517616.1 or WP_084521670.1

43. Acyl-[acyl-carrier-protein] synthetase  (n-C16:1) (AACPS4)
   Acyl carrier protein + ATP + Hexadecenoate (n-C16:1) -> AMP + Cis-hexadec-9-enoyl-[acyl-carrier protein] (n-C16:1) + Diphosphate  (cytosol)
   Genes: WP_067517616.1 or WP_084521670.1

44. Acyl-[acyl-carrier-protein] synthetase  (n-C18:1) (AACPS5)
   Acyl carrier protein + ATP + Octadecenoate (n-C18:1) -> AMP + Cis-octadec-11-enoyl-[acyl-carrier protein] (n-C18:1) + Diphosphate  (cytosol)
   Genes: WP_067517616.1 or WP_084521670.1

45. Acyl-[acyl-carrier-protein] synthetase  (n-C18:0) (AACPS6), EC 6.2.1.20
   Acyl carrier protein + ATP + Octadecanoate (n-C18:0) -> AMP + Octadecanoyl-ACP (n-C18:0ACP) + Diphosphate  (cytosol)
   Genes: WP_067517616.1 or WP_084521670.1

46. Acyl-[acyl-carrier-protein] synthetase  (n-C12:0) (AACPS7), EC 6.2.1.
   Acyl carrier protein + ATP + Dodecanoate (n-C12:0) -> AMP + Dodecanoyl-ACP (n-C12:0ACP) + Diphosphate  (cytosol)
   Genes: WP_067517616.1 or WP_084521670.1

47. Acyl-[acyl-carrier-protein] synthetase  (n-C10:0) (AACPS8), EC 6.2.1.20
   Acyl carrier protein + ATP + Decanoate (n-C10:0) -> AMP + Decanoyl-ACP (n-C10:0ACP) + Diphosphate  (cytosol)
   Genes: WP_067517616.1 or WP_084521670.1

48. Acyl-[acyl-carrier-protein] synthetase  (n-C8:0) (AACPS9), EC 6.2.1.
   Acyl carrier protein + ATP + Octanoate (n-C8:0) -> AMP + Octanoyl-ACP (n-C8:0ACP) + Diphosphate  (cytosol)
   Genes: WP_067517616.1 or WP_084521670.1

49. Trans-2-decenoyl-ACP isomerase (T2DECAI)
   Trans-Dec-2-enoyl-[acyl-carrier protein] <-> Cis-dec-3-enoyl-[acyl-carrier protein] (n-C10:1)  (cytosol)
   Genes: WP_084522023.1

50. 3-oxoacyl-[acyl-carrier-protein] synthase (n-C12:1) (3OAS121), EC 2.3.1.41
   Cis-dec-3-enoyl-[acyl-carrier protein] (n-C10:1) + H+ + Malonyl-[acyl-carrier protein] -> 3-oxo-cis-dodec-5-enoyl-[acyl-carrier protein] + Acyl carrier protein + CO2  (cytosol)
   Genes: WP_067520855.1 or WP_067529186.1

51. 3-oxoacyl-[acyl-carrier-protein] reductase (n-C12:1) (3OAR121), EC 1.1.1.100
   3-oxo-cis-dodec-5-enoyl-[acyl-carrier protein] + H+ + Nicotinamide adenine dinucleotide phosphate - reduced -> (R)-3-hydroxy-cis-dodec-5-enoyl-[acyl-carrier protein] + Nicotinamide adenine dinucleotide phosphate  (cytosol)
   Genes: WP_067518786.1 or WP_067522376.1 or WP_067523671.1 or WP_067525466.1 or WP_084520836.1

52. 3-hydroxyacyl-[acyl-carrier-protein] dehydratase (n-C12:1) (3HAD121), EC 4.2.1.61
   (R)-3-hydroxy-cis-dodec-5-enoyl-[acyl-carrier protein] -> H2O + Trans-3-cis-5-dodecenoyl-[acyl-carrier protein]  (cytosol)
   Genes: WP_084522023.1

53. Enoyl-[acyl-carrier-protein] reductase (NADH) (n-C12:1) (EAR121x), EC 1.3.1.9
   H+ + Nicotinamide adenine dinucleotide - reduced + Trans-3-cis-5-dodecenoyl-[acyl-carrier protein] -> Cis-dodec-5-enoyl-[acyl-carrier protein] (n-C12:1) + Nicotinamide adenine dinucleotide  (cytosol)
   Genes: WP_067516345.1

54. 3-oxoacyl-[acyl-carrier-protein] synthase (n-C14:1) (3OAS141), EC 2.3.1.41
   Cis-dodec-5-enoyl-[acyl-carrier protein] (n-C12:1) + H+ + Malonyl-[acyl-carrier protein] -> 3-oxo-cis-myristol-7-eoyl-[acyl-carrier protein] + Acyl carrier protein + CO2  (cytosol)
   Genes: WP_067520855.1 or WP_067529186.1

55. 3-oxoacyl-[acyl-carrier-protein] reductase (n-C14:1) (3OAR141), EC 1.1.1.100
   3-oxo-cis-myristol-7-eoyl-[acyl-carrier protein] + H+ + Nicotinamide adenine dinucleotide phosphate - reduced -> (R)-3-hydroxy-cis-myristol-7-eoyl-[acyl-carrier protein] + Nicotinamide adenine dinucleotide phosphate  (cytosol)
   Genes: WP_067518786.1 or WP_067522376.1 or WP_067523671.1 or WP_067525466.1 or WP_084520836.1

56. 3-hydroxyacyl-[acyl-carrier-protein] dehydratase (n-C14:1) (3HAD141), EC 4.2.1.61
   (R)-3-hydroxy-cis-myristol-7-eoyl-[acyl-carrier protein] -> H2O + Trans-3-cis-7-myristoleoyl-[acyl-carrier protein]  (cytosol)
   Genes: WP_084522023.1

57. Enoyl-[acyl-carrier-protein] reductase (NADH) (n-C14:1) (EAR141x), EC 1.3.1.9
   H+ + Nicotinamide adenine dinucleotide - reduced + Trans-3-cis-7-myristoleoyl-[acyl-carrier protein] -> Nicotinamide adenine dinucleotide + Cis-tetradec-7-enoyl-[acyl-carrier protein] (n-C14:1)  (cytosol)
   Genes: WP_067516345.1

58. D-alanine-D-alanine ligase (reversible) (ALAALAr), EC 6.3.2.4
   2 D-Alanine + ATP <-> ADP + D-Alanyl-D-alanine + H+ + Phosphate  (cytosol)
   Genes: WP_084521794.1

59. UDP-N-acetylmuramoyl-L-alanyl-D-glutamyl-meso-2,6-diaminopimeloyl-D-alanyl-D-alanine synthetase (UGMDDS), EC 6.3.2.10
   D-Alanyl-D-alanine + ATP + UDP-N-acetylmuramoyl-L-alanyl-D-gamma-glutamyl-meso-2,6-diaminopimelate -> ADP + H+ + Phosphate + UDP-N-acetylmuramoyl-L-alanyl-D-glutamyl-meso-2,6-diaminopimeloyl-D-alanyl-D-alanine  (cytosol)
   Genes: WP_067518684.1

60. Phospho-N-acetylmuramoyl-pentapeptide-transferase (meso-2,6-diaminopimelate) (PAPPT3), EC 2.7.8.13
   Undecaprenyl phosphate + UDP-N-acetylmuramoyl-L-alanyl-D-glutamyl-meso-2,6-diaminopimeloyl-D-alanyl-D-alanine -> Undecaprenyl-diphospho-N-acetylmuramoyl-L-alanyl-D-glutamyl-meso-2,6-diaminopimeloyl-D-alanyl-D-alanine + UMP  (cytosol)
   Genes: WP_067518682.1

61. UDP-N-acetylglucosamine-N-acetylmuramyl-(pentapeptide)pyrophosphoryl-undecaprenol N-acetylglucosamine transferase (UAGPT3), EC 2.4.1.227
   UDP-N-acetyl-D-glucosamine + Undecaprenyl-diphospho-N-acetylmuramoyl-L-alanyl-D-glutamyl-meso-2,6-diaminopimeloyl-D-alanyl-D-alanine -> H+ + Undecaprenyl-diphospho-N-acetylmuramoyl-(N-acetylglucosamine)-L-ala-D-glu-meso-2,6-diaminopimeloyl-D-ala-D-ala + UDP  (cytosol)
   Genes: WP_067518678.1 or WP_067522149.1

62. Ethanolamine ammonia-lyase (ETHAAL), EC 4.3.1.7
   Ethanolamine -> Acetaldehyde + Ammonium  (cytosol)
   Genes: WP_067524511.1 and WP_067524514.1

63. Fatty-acid-CoA ligase (decanoate transport via vectoral Co-A coupling) (FACOAL100t2pp)
   ATP [cytosol] + Coenzyme A [cytosol] + Decanoate (n-C10:0) [periplasm] + H+ [periplasm] -> AMP [cytosol] + Decanoyl-CoA (n-C10:0CoA) [cytosol] + H+ [cytosol] + Diphosphate [cytosol]
   Genes: WP_067517475.1 or WP_067517616.1 or WP_067517799.1 or WP_067519183.1 or WP_067519631.1 or WP_067522973.1 or WP_067523418.1 or WP_067524666.1 or WP_067527168.1 or WP_084521124.1

64. Fatty-acid-CoA thioesterase (decanoate) (FACOAE100), EC 3.1.2.2
   Decanoyl-CoA (n-C10:0CoA) + H2O -> Coenzyme A + Decanoate (n-C10:0) + H+  (cytosol)
   Genes: WP_067520196.1

65. Fatty-acid-CoA ligase (dodecanoate transport via vectoral Co-A coupling) (FACOAL120t2pp)
   ATP [cytosol] + Coenzyme A [cytosol] + Dodecanoate (n-C12:0) [periplasm] + H+ [periplasm] -> AMP [cytosol] + Dodecanoyl-CoA (n-C12:0CoA) [cytosol] + H+ [cytosol] + Diphosphate [cytosol]
   Genes: WP_067517475.1 or WP_067517616.1 or WP_067517799.1 or WP_067519183.1 or WP_067519631.1 or WP_067522973.1 or WP_067523418.1 or WP_067524666.1 or WP_067527168.1 or WP_084521124.1

66. Fatty-acid-CoA thioesterase (dodecanoate) (FACOAE120), EC 3.1.2.2
   Dodecanoyl-CoA (n-C12:0CoA) + H2O -> Coenzyme A + Dodecanoate (n-C12:0) + H+  (cytosol)
   Genes: WP_067520196.1

67. Fatty-acid-CoA ligase (tetradecanoate transport via vectoral Co-A coupling) (FACOAL140t2pp)
   ATP [cytosol] + Coenzyme A [cytosol] + H+ [periplasm] + Tetradecanoate (n-C14:0) [periplasm] -> AMP [cytosol] + H+ [cytosol] + Diphosphate [cytosol] + Tetradecanoyl-CoA (n-C14:0CoA) [cytosol]
   Genes: WP_067517475.1 or WP_067517616.1 or WP_067517799.1 or WP_067519183.1 or WP_067519631.1 or WP_067522973.1 or WP_067523418.1 or WP_067524666.1 or WP_067527168.1 or WP_084521124.1

68. Fatty-acid-CoA thioesterase (tetradecanoate) (FACOAE140), EC 3.1.2.2
   H2O + Tetradecanoyl-CoA (n-C14:0CoA) -> Coenzyme A + H+ + Tetradecanoate (n-C14:0)  (cytosol)
   Genes: WP_067518491.1 or WP_067520196.1

69. Fatty-acid-CoA ligase (tetradecenoate transport via vectoral Co-A coupling) (FACOAL141t2pp)
   ATP [cytosol] + Coenzyme A [cytosol] + H+ [periplasm] + Tetradecenoate (n-C14:1) [periplasm] -> AMP [cytosol] + H+ [cytosol] + Diphosphate [cytosol] + Tetradecenoyl-CoA (n-C14:1CoA) [cytosol]
   Genes: WP_067517475.1 or WP_067517616.1 or WP_067519183.1 or WP_067519631.1 or WP_067522973.1 or WP_067523418.1 or WP_067524666.1 or WP_067527168.1 or WP_084521124.1

70. Fatty-acid-CoA thioesterase (tetradecenoate) (FACOAE141)
   H2O + Tetradecenoyl-CoA (n-C14:1CoA) -> Coenzyme A + H+ + Tetradecenoate (n-C14:1)  (cytosol)
   Genes: WP_067520196.1

71. Fatty-acid-CoA ligase (hexadecanoate transport via vectoral Co-A coupling) (FACOAL160t2pp)
   ATP [cytosol] + Coenzyme A [cytosol] + H+ [periplasm] + Hexadecanoate (n-C16:0) [periplasm] -> AMP [cytosol] + H+ [cytosol] + Palmitoyl-CoA (n-C16:0CoA) [cytosol] + Diphosphate [cytosol]
   Genes: WP_067517475.1 or WP_067517616.1 or WP_067517799.1 or WP_067519183.1 or WP_067519631.1 or WP_067522973.1 or WP_067523418.1 or WP_067524666.1 or WP_067527168.1 or WP_084521124.1

72. Fatty-acid-CoA thioesterase (hexadecanoate) (FACOAE160), EC 3.1.2.22
   H2O + Palmitoyl-CoA (n-C16:0CoA) -> Coenzyme A + H+ + Hexadecanoate (n-C16:0)  (cytosol)
   Genes: WP_067518491.1 or WP_067520196.1

73. Fatty-acid-CoA ligase (hexadecenoate transport via vectoral Co-A coupling) (FACOAL161t2pp)
   ATP [cytosol] + Coenzyme A [cytosol] + H+ [periplasm] + Hexadecenoate (n-C16:1) [periplasm] -> AMP [cytosol] + H+ [cytosol] + Hexadecenoyl-CoA (n-C16:1CoA) [cytosol] + Diphosphate [cytosol]
   Genes: WP_067517475.1 or WP_067517616.1 or WP_067519183.1 or WP_067519631.1 or WP_067522973.1 or WP_067523418.1 or WP_067524666.1 or WP_067527168.1 or WP_084521124.1

74. Fatty-acid-CoA thioesterase (hexadecenoate) (FACOAE161)
   H2O + Hexadecenoyl-CoA (n-C16:1CoA) -> Coenzyme A + H+ + Hexadecenoate (n-C16:1)  (cytosol)
   Genes: WP_067520196.1

75. Fatty-acid-CoA ligase (octadecanoate transport via vectoral Co-A coupling) (FACOAL180t2pp)
   ATP [cytosol] + Coenzyme A [cytosol] + H+ [periplasm] + Octadecanoate (n-C18:0) [periplasm] -> AMP [cytosol] + H+ [cytosol] + Diphosphate [cytosol] + Stearoyl-CoA (n-C18:0CoA) [cytosol]
   Genes: WP_067517475.1 or WP_067517616.1 or WP_067519183.1 or WP_067519631.1 or WP_067522973.1 or WP_067523418.1 or WP_067524666.1 or WP_067527168.1 or WP_084521124.1

76. Fatty-acid-CoA thioesterase (octadecanoate) (FACOAE180), EC 3.1.2.2
   H2O + Stearoyl-CoA (n-C18:0CoA) -> Coenzyme A + H+ + Octadecanoate (n-C18:0)  (cytosol)
   Genes: WP_067518491.1 or WP_067520196.1

77. Fatty-acid-CoA ligase (octadecenoate transport via vectoral Co-A coupling) (FACOAL181t2pp)
   ATP [cytosol] + Coenzyme A [cytosol] + H+ [periplasm] + Octadecenoate (n-C18:1) [periplasm] -> AMP [cytosol] + H+ [cytosol] + Octadecenoyl-CoA (n-C18:1CoA) [cytosol] + Diphosphate [cytosol]
   Genes: WP_067517475.1 or WP_067517616.1 or WP_067519183.1 or WP_067519631.1 or WP_067522973.1 or WP_067523418.1 or WP_067524666.1 or WP_067527168.1 or WP_084521124.1

78. Fatty-acid-CoA thioesterase (octadecenoate) (FACOAE181)
   H2O + Octadecenoyl-CoA (n-C18:1CoA) -> Coenzyme A + H+ + Octadecenoate (n-C18:1)  (cytosol)
   Genes: WP_067520196.1

79. Fatty-acid-CoA ligase (hexanoate transport via vectoral Co-A coupling) (FACOAL60t2pp)
   ATP [cytosol] + Coenzyme A [cytosol] + H+ [periplasm] + Hexanoate (n-C6:0) [periplasm] -> AMP [cytosol] + H+ [cytosol] + Hexanoyl-CoA (n-C6:0CoA) [cytosol] + Diphosphate [cytosol]
   Genes: WP_067517475.1 or WP_067517616.1 or WP_067517799.1 or WP_067519183.1 or WP_067519631.1 or WP_067522973.1 or WP_067523418.1 or WP_067524666.1 or WP_067527168.1 or WP_084521124.1

80. Fatty-acid-CoA thioesterase (hexanoate) (FACOAE60)
   H2O + Hexanoyl-CoA (n-C6:0CoA) -> Coenzyme A + H+ + Hexanoate (n-C6:0)  (cytosol)
   Genes: WP_067520196.1

81. Fatty-acid-CoA ligase (octanoate transport via vectoral Co-A coupling) (FACOAL80t2pp)
   ATP [cytosol] + Coenzyme A [cytosol] + H+ [periplasm] + Octanoate (n-C8:0) [periplasm] -> AMP [cytosol] + H+ [cytosol] + Octanoyl-CoA (n-C8:0CoA) [cytosol] + Diphosphate [cytosol]
   Genes: WP_067517475.1 or WP_067517616.1 or WP_067517799.1 or WP_067519183.1 or WP_067519631.1 or WP_067522973.1 or WP_067523418.1 or WP_067524666.1 or WP_067527168.1 or WP_084521124.1

82. Fatty-acid-CoA thioesterase (octanoate) (FACOAE80)
   H2O + Octanoyl-CoA (n-C8:0CoA) -> Coenzyme A + H+ + Octanoate (n-C8:0)  (cytosol)
   Genes: WP_067520196.1

83. Glucosamine-1-phosphate N-acetyltransferase (G1PACT), EC 2.3.1.157
   Acetyl-CoA + D-Glucosamine 1-phosphate -> N-Acetyl-D-glucosamine 1-phosphate + Coenzyme A + H+  (cytosol)
   Genes: WP_067518114.1

84. UDP-N-acetylglucosamine diphosphorylase (UAGDP), EC 2.7.7.23
   N-Acetyl-D-glucosamine 1-phosphate + H+ + UTP -> Diphosphate + UDP-N-acetyl-D-glucosamine  (cytosol)
   Genes: WP_067518114.1

85. UDP-N-acetylglucosamine 1-carboxyvinyltransferase (UAGCVT), EC 2.5.1.7
   Phosphoenolpyruvate + UDP-N-acetyl-D-glucosamine -> Phosphate + UDP-N-acetyl-3-O-(1-carboxyvinyl)-D-glucosamine  (cytosol)
   Genes: WP_067528639.1

86. UDP-N-acetylenolpyruvoylglucosamine reductase (UAPGR), EC 1.3.1.98
   H+ + Nicotinamide adenine dinucleotide phosphate - reduced + UDP-N-acetyl-3-O-(1-carboxyvinyl)-D-glucosamine -> Nicotinamide adenine dinucleotide phosphate + UDP-N-acetylmuramate  (cytosol)
   Genes: WP_084522167.1

87. UDP-N-acetylmuramoyl-L-alanine synthetase (UAMAS), EC 6.3.2.8
   L-Alanine + ATP + UDP-N-acetylmuramate -> ADP + H+ + Phosphate + UDP-N-acetylmuramoyl-L-alanine  (cytosol)
   Genes: WP_067518676.1

88. UDP-N-acetylmuramoyl-L-alanyl-D-glutamate synthetase (UAMAGS), EC 6.3.2.9
   ATP + D-Glutamate + UDP-N-acetylmuramoyl-L-alanine -> ADP + H+ + Phosphate + UDP-N-acetylmuramoyl-L-alanyl-D-glutamate  (cytosol)
   Genes: WP_067518680.1

89. UDP-N-acetylmuramoyl-L-alanyl-D-glutamyl-meso-2,6-diaminopimelate synthetase (UAAGDS), EC 6.3.2.13
   Meso-2,6-Diaminoheptanedioate + ATP + UDP-N-acetylmuramoyl-L-alanyl-D-glutamate -> ADP + H+ + Phosphate + UDP-N-acetylmuramoyl-L-alanyl-D-gamma-glutamyl-meso-2,6-diaminopimelate  (cytosol)
   Genes: WP_084520927.1 or WP_084521060.1

90. Alpha-D-glucose cytidylyltransferase (G1PCTYT), EC 2.7.7.33
   CTP + D-Glucose 1-phosphate + H+ <-> Diphosphate + CDP-glucose  (cytosol)
   Genes: WP_067522360.1

91. CDP glucose 4 6 dehydratase (CDPGLC46DH), EC 4.2.1.45
   CDP-glucose -> H2O + CDP-4-dehydro-6-deoxy-D-glucose  (cytosol)

92. CDP 4 dehydro 6 deoxyglucose reductase (CDP4D6DGLCRx)
   H+ + Nicotinamide adenine dinucleotide - reduced + CDP-4-dehydro-6-deoxy-D-glucose -> H2O + Nicotinamide adenine dinucleotide + CDP-4-dehydro-3-6-dideoxy-D-glucose  (cytosol)

93. CDP abequose synthase (CDPABEQS)
   H+ + Nicotinamide adenine dinucleotide - reduced + CDP-4-dehydro-3-6-dideoxy-D-glucose -> Nicotinamide adenine dinucleotide + CDP-abequose  (cytosol)

94. Abequosyl transferase (UDCPAT)
   CDP-abequose + Undecaprenyl diphosphate galactose-rhamnose-mannose -> CDP + H+ + Undecaprenyl diphosphate galactose-rhamnose-mannose-abequose  (cytosol)

95. O-antigen Acetyl-Transferase (OACT)
   Acetyl-CoA + Undecaprenyl diphosphate galactose-rhamnose-mannose-abequose -> Coenzyme A + Undecaprenyl diphosphate galactose-rhamnose-mannose-abequose-acetyl  (cytosol)

96. Glucose-1-phosphate thymidylyltransferase (G1PTT), EC 2.7.7.24
   DTTP + D-Glucose 1-phosphate + H+ -> DTDPglucose + Diphosphate  (cytosol)
   Genes: WP_067516820.1

97. DTDPglucose 4,6-dehydratase (TDPGDH), EC 4.2.1.46
   DTDPglucose -> DTDP-4-dehydro-6-deoxy-D-glucose + H2O  (cytosol)
   Genes: WP_067516825.1 or WP_067516845.1

98. DTDP-4-dehydrorhamnose 3,5-epimerase (TDPDRE), EC 5.1.3.13
   DTDP-4-dehydro-6-deoxy-D-glucose -> DTDP-4-dehydro-6-deoxy-L-mannose  (cytosol)
   Genes: WP_067516818.1 or WP_067522364.1

99. DTDP-4-dehydrorhamnose reductase (TDPDRR), EC 1.1.1.133
   DTDP-4-dehydro-6-deoxy-L-mannose + H+ + Nicotinamide adenine dinucleotide phosphate - reduced -> DTDP-L-rhamnose + Nicotinamide adenine dinucleotide phosphate  (cytosol)
   Genes: WP_067523030.1

100. Rhamnosyl transferase (UDCPRT)
   DTDP-L-rhamnose + Undecaprenyl diphosphate galactose -> DTDP + H+ + Undecaprenyl diphosphate galactose-rhamnose  (cytosol)

101. Mannosyl transferase (UDCPMT)
   GDP-D-mannose + Undecaprenyl diphosphate galactose-rhamnose -> GDP + H+ + Undecaprenyl diphosphate galactose-rhamnose-mannose  (cytosol)

102. UTP-glucose-1-phosphate uridylyltransferase (irreversible) (GALUi), EC 2.7.7.9
   D-Glucose 1-phosphate + H+ + UTP -> Diphosphate + UDPglucose  (cytosol)
   Genes: WP_067518413.1 or WP_067518648.1

103. UDPglucose 6-dehydrogenase (UDPGD), EC 1.1.1.22
   H2O + 2 Nicotinamide adenine dinucleotide + UDPglucose -> 3 H+ + 2 Nicotinamide adenine dinucleotide - reduced + UDP-D-glucuronate  (cytosol)
   Genes: WP_067522602.1 or WP_067523133.1 or WP_067523765.1

104. Glutamine-fructose-6-phosphate transaminase (GF6PTA), EC 2.6.1.16
   D-Fructose 6-phosphate + L-Glutamine -> D-Glucosamine 6-phosphate + L-Glutamate  (cytosol)
   Genes: WP_067527222.1 or WP_067529040.1 or WP_084522137.1

105. Phosphoglucosamine mutase (PGAMT), EC 5.4.2.10
   D-Glucosamine 1-phosphate <-> D-Glucosamine 6-phosphate  (cytosol)

106. Glutamate racemase (GLUR), EC 5.1.1.3
   D-Glutamate <-> L-Glutamate  (cytosol)
   Genes: WP_067527020.1

107. Myo-inositol 1-phosphatase (MI1PP), EC 3.1.3.25
   H2O + 1D-myo-Inositol 1-phosphate -> Myo-Inositol + Phosphate  (cytosol)
   Genes: WP_067518482.1 or WP_067518520.1 or WP_084521757.1

108. Undecaprenyl-diphosphatase (UDCPDP)
   H2O + Undecaprenyl diphosphate -> H+ + Phosphate + Undecaprenyl phosphate  (cytosol)
   Genes: WP_084521931.1 or WP_084521950.1

109. Undecaprenol-phosphate galactosephosphotransferase (UDCPGT)
   2 H+ + Undecaprenyl phosphate + UDPgalactose -> UMP + Undecaprenyl diphosphate galactose  (cytosol)

110. Undecaprenyl phosphate transport (external to cytoplasm) (UDCPPtexi)
   Undecaprenyl phosphate [extracellular space] -> Undecaprenyl phosphate [cytosol]

111. GDP-mannose phyrophosphatase (GDPMNP), EC 3.6.1.21
   GDP-D-mannose + H2O -> GMP + 2 H+ + D-Mannose 1-phosphate  (cytosol)

112. Mannose-1-phosphate guanylyltransferase (GDP) (MAN1PT2), EC 2.7.7.22
   GDP + H+ + D-Mannose 1-phosphate -> GDP-D-mannose + Phosphate  (cytosol)
   Genes: WP_067523028.1

Genes: WP_084522023.1, WP_067518786.1, WP_067522376.1, WP_067523671.1, WP_067525466.1, WP_084520836.1, WP_067520855.1, WP_067529186.1, WP_067517616.1, WP_084521670.1, WP_084521794.1, WP_067516345.1, WP_067524511.1, WP_067524514.1, WP_067520196.1, WP_067518491.1, WP_067517475.1, WP_067517799.1, WP_067519183.1, WP_067519631.1, WP_067522973.1, WP_067523418.1, WP_067524666.1, WP_067527168.1, WP_084521124.1, WP_067518114.1, WP_067522360.1, WP_067516820.1, WP_067518413.1, WP_067518648.1, WP_067527222.1, WP_067529040.1, WP_084522137.1, WP_067527020.1, WP_067523028.1, WP_067518482.1, WP_067518520.1, WP_084521757.1, WP_067518682.1, WP_067516818.1, WP_067522364.1, WP_067523030.1, WP_067516825.1, WP_067516845.1, WP_084520927.1, WP_084521060.1, WP_067528639.1, WP_067518678.1, WP_067522149.1, WP_067518680.1, WP_067518676.1, WP_084522167.1, WP_084521931.1, WP_084521950.1, WP_067522602.1, WP_067523133.1, WP_067523765.1, WP_067518684.1